# LOC106299428 targets (part 2 of 3)

Organism: Brassica oleracea
Source: PlantRegMap

Genes with the motif in their promoter, continued:
LOC106328774, LOC106329551, LOC106315812, LOC106318150, LOC106328825, LOC106313031, LOC106333690, LOC106299643, LOC106306239, TRNAE-UUC, LOC106342697, LOC106309394, LOC106338360, LOC106295262, LOC106293755, LOC106343862, LOC106302539, LOC106309609, LOC106306661, LOC106343098, LOC106336232, LOC106301711, LOC106310364, LOC106338746, LOC106301024,
LOC106337022, LOC106321252, LOC106325019, LOC106303698, LOC106313562, LOC106327169, LOC106308110, LOC106296138, LOC106327581, LOC106293584, LOC106314819, LOC106310805, LOC106319612, LOC106333034, LOC106323265, LOC106310869, LOC106335676, LOC106307256, LOC106299158, LOC106342985, LOC106312110, LOC106318065, LOC106315507, LOC106316506, LOC106312191,
LOC106342836, LOC106301346, LOC106294464, LOC106338314, LOC106343139, TRNAL-CAA, LOC106339283, LOC106304768, LOC106327144, LOC106327015, LOC106324561, LOC106327820, LOC106332795, LOC106331264, LOC106319157, LOC106295391, LOC106294453, LOC106298967, LOC106339261, LOC106337445, TRNAV-AAC, LOC106321860, LOC106342005, LOC106299685, LOC106304220,
LOC106303619, LOC106331835, LOC106341725, LOC106334935, LOC106327197, LOC106310191, LOC106330440, LOC106317087, LOC106328162, LOC106344568, LOC106292912, LOC106298379, LOC106297892, LOC106294468, LOC106333167, LOC106339787, LOC106342598, LOC106323565, LOC106338768, LOC106334075, LOC106342112, LOC106305314, LOC106343103, LOC106295992, LOC106292466,
LOC106294927, LOC106341454, LOC106334276, LOC106313162, LOC106337447, LOC106317925, LOC106324811, LOC106327108, LOC106335895, LOC106342411, LOC106300957, LOC106295041, LOC106336306, LOC106333385, LOC106319928, LOC106335347, LOC106296631, LOC106313417, LOC106314672, LOC106319927, LOC106293122, LOC106292208, LOC106338301, LOC106319400, LOC106343806,
LOC106322712, LOC106294544, LOC106306466, LOC106307503, LOC106292165, LOC106327224, LOC106317913, LOC106312375, LOC106313805, LOC106300609, LOC106315569, LOC106309768, LOC106307440, LOC106336125, LOC106302634, LOC106295160, LOC106341452, LOC106296815, LOC106312010, LOC106295725, LOC106311049, LOC106338595, LOC106322660, LOC106321195, LOC106319707,
LOC106338742, LOC106312906, LOC106311277, LOC106342413, LOC106316268, LOC106341262, LOC106300185, LOC106304915, LOC106312341, LOC106300511, LOC106300496, LOC106318350, LOC106292663, LOC106300531, LOC106341601, LOC106324987, LOC106338597, LOC106337450, LOC106313975, LOC106338573, LOC106334483, LOC106312465, LOC106326839, LOC106318932, LOC106306047,
LOC106337492, LOC106298845, LOC106318371, LOC106329991, LOC106342257, LOC106326350, LOC106335150, LOC106331222, LOC106331875, LOC106313963, LOC106298286, LOC106313742, LOC106293003, LOC106301991, LOC106310790, LOC106306457, LOC106298178, LOC106307005, LOC106307218, LOC106311179, LOC106312694, LOC106316122, LOC106298315, LOC106302590, LOC106336272,
LOC106333787, LOC106344185, LOC106331083, LOC106297991, LOC106297716, LOC106323906, LOC106337111, LOC106339152, LOC106344867, LOC106303574, LOC106300364, LOC106300454, LOC106303728, LOC106342926, LOC106297550, LOC106313908, LOC106296427, LOC106326344, LOC106295599, LOC106311337, LOC106336881, LOC106332646, LOC106326972, LOC106336097, LOC106344491,
LOC106321771, LOC106318979, LOC106294593, LOC106294366, LOC106315172, LOC106343882, LOC106319291, LOC106330968, LOC106301985, LOC106295871, LOC106340012, LOC106313664, LOC106339348, LOC106336129, LOC106344068, LOC106297130, LOC106314765, LOC106328390, LOC106304151, LOC106328010, LOC106301231, LOC106332608, LOC106327808, LOC106326814, LOC106303677,
LOC106316841, LOC106320483, LOC106341531, LOC106322088, LOC106305276, LOC106332593, LOC106329923, LOC106317099, LOC106306605, LOC106292838, LOC106298783, LOC106309879, LOC106301281, LOC106333863, LOC106302227, LOC106345083, LOC106338535, LOC106330058, LOC106312203, LOC106326338, LOC106334294, LOC106297651, LOC106340103, LOC106295361, LOC106310952,
LOC106316208, LOC106330711, LOC106299696, TRNAQ-UUG, LOC106294104, LOC106327060, LOC106308427, LOC106292442, LOC106342068, LOC106336513, LOC106341933, LOC106309211, LOC106294305, LOC106320487, LOC106314392, LOC106301634, LOC106341565, LOC106331029, LOC106341252, LOC106331569, LOC106306793, LOC106305898, LOC106300387, LOC106297738, LOC106305790,
LOC106320587, LOC106310919, LOC106315068, LOC106297589, LOC106314131, LOC106292433, LOC106323816, LOC106293274, LOC106310613, LOC106326491, LOC106297391, LOC106295663, LOC106301921, LOC106318250, LOC106303314, LOC106293410, LOC106342648, LOC106323235, LOC106333085, LOC106313521, LOC106320844, LOC106334268, LOC106306334, LOC106338254, LOC106306588,
LOC106326976, LOC106312289, LOC106307879, LOC106324674, LOC106334588, LOC106303878, LOC106323298, LOC106338812, LOC106331122, LOC106324412, LOC106339912, nad9, LOC106293648, LOC106312128, LOC106323657, LOC106343328, LOC106312951, LOC106295870, LOC106307579, LOC106295904, LOC106333658, LOC106325690, LOC106307582, LOC106322473, LOC106322253,
LOC106325187, LOC106322929, LOC106324742, LOC106300282, LOC106342407, LOC106320037, LOC106330562, LOC106309852, LOC106340652, LOC106300216, LOC106329714, LOC106318264, LOC106308487, LOC106319691, LOC106327459, LOC106310224, LOC106296394, TRNAV-CAC, LOC106315882, LOC106342853, LOC106322796, LOC106328753, LOC106343614, LOC106340203, LOC106338995,
LOC106304708, LOC106342225, LOC106330950, LOC106296368, LOC106296489, LOC106294558, LOC106299134, LOC106342720, LOC106328846, LOC106322442, LOC106337808, LOC106319443, LOC106297036, LOC106312927, LOC106336830, LOC106344333, LOC106308635, LOC106294175, LOC106333857, LOC106294035, LOC106303145, LOC106329137, LOC106296934, LOC106312453, LOC106323599,
LOC106313258, LOC106342604, LOC106338767, LOC106306295, LOC106344247, LOC106318819, LOC106337621, LOC106310126, LOC106303915, LOC106333330, LOC106301613, LOC106304739, LOC106319515, LOC106330737, LOC106303161, LOC106297786, LOC106315123, LOC106332690, LOC106307166, LOC106337947, LOC106338632, LOC106310443, LOC106335497, LOC106307883, LOC106336036,
LOC106310143, LOC106342019, LOC106304957, LOC106293174, LOC106294807, LOC106305643, LOC106310838, LOC106326014, LOC106326640, LOC106332898, LOC106330983, LOC106335775, LOC106304403, LOC106312377, LOC106335487, LOC106343657, LOC106296826, LOC106323873, LOC106305329, LOC106313756, LOC106341186, LOC106308819, LOC106315373, LOC106306170, LOC106327225,
LOC106334476, LOC106336023, LOC106343531, LOC106313718, LOC106327739, LOC106314917, LOC106333213, LOC106313842, LOC106339233, LOC106316221, LOC106323698, LOC106324451, LOC106343427, LOC106311017, LOC106315603, LOC106294886, LOC106308077, LOC106319264, LOC106324562, LOC106315012, LOC106323690, LOC106292181, LOC106302224, LOC106314043, LOC106319357,
LOC106312921, LOC106330518, LOC106322342, LOC106327503, LOC106323369, LOC106296339, LOC106334850, LOC106309071, LOC106322354, LOC106331904, LOC106340843, LOC106300063, LOC106292965, LOC106298639, LOC106339043, LOC106330416, LOC106297258, LOC106293736, LOC106332762, LOC106342494, LOC106323258, LOC106296663, LOC106301166, LOC106304089, LOC106330924,
LOC106294966, LOC106339465, LOC106300241, LOC106302314, LOC106329501, LOC106300966, LOC106313420, LOC106312300, LOC106305636, LOC106326962, LOC106326352, LOC106319513, LOC106334264, LOC106338802, LOC106312635, LOC106340273, LOC106326926, LOC106337846, LOC106337478, LOC106300217, LOC106328725, LOC106296324, LOC106331639, LOC106330038, LOC106326343,
LOC106303311, LOC106338413, LOC106312301, LOC106327967, LOC106341945, LOC106342971, LOC106324534, LOC106296725, LOC106303362, LOC106309563, LOC106314752, LOC106297854, LOC106309190, LOC106314111, LOC106302460, LOC106323594, LOC106294662, LOC106343715, LOC106308108, LOC106304035, LOC106297717, LOC106308417, LOC106337983, LOC106302753, LOC106341814,
LOC106341377, LOC106299905, LOC106318426, LOC106300239, LOC106309039, LOC106320423, LOC106306870, LOC106292819, LOC106334655, LOC106343815, LOC106334846, LOC106344248, LOC106327999, TRNAF-GAA, LOC106314007, LOC106326873, LOC106313601, LOC106298007, LOC106341031, LOC106319156, LOC106299653, LOC106318777, LOC106338429, LOC106309064, LOC106339587,
LOC106335109, LOC106303725, LOC106310066, LOC106320776, LOC106293612, LOC106297474, LOC106314063, LOC106342109, LOC106315798, LOC106326369, LOC106305915, LOC106294563, LOC106299196, LOC106303348, LOC106302604, LOC106293466, LOC106337375, LOC106307698, LOC106344984, LOC106313229, LOC106298194, LOC106318300, LOC106300150, LOC106311253, LOC106319770,
LOC106327963, LOC106306216, LOC106295688, LOC106302278, LOC106339243, LOC106336547, LOC106299848, LOC106311584, LOC106295699, LOC106322635, LOC106337822, LOC106304077, LOC106297730, LOC106328421, LOC106344015, LOC106330589, LOC106337179, LOC106331027, LOC106305413, LOC106306730, LOC106315194, LOC106300462, LOC106326149, LOC106337871, LOC106302743,
LOC106329202, LOC106316078, LOC106309766, LOC106318170, LOC106301845, LOC106344482, LOC106330677, LOC106344393, LOC106312372, LOC106302971, LOC106336055, LOC106324450, LOC106338837, LOC106306929, LOC106322705, LOC106294441, LOC106308176, LOC106308337, LOC106318994, LOC106297552, LOC106296001, LOC106311769, LOC106329735, LOC106326901, LOC106299797,
LOC106307918, LOC106328759, LOC106328402, LOC106321390, LOC106339382, LOC106318890, LOC106318752, LOC106297510, LOC106343757, LOC106318228, LOC106315351, LOC106304259, LOC106327753, LOC106305989, LOC106334969, LOC106302453, TRNAG-CCC, LOC106306948, LOC106321944, LOC106343271, LOC106311840, LOC106310692, LOC106304301, LOC106302447, LOC106296559,
LOC106329516, LOC106333337, LOC106328265, LOC106343642, LOC106311716, LOC106309825, LOC106292443, LOC106315496, LOC106323352, LOC106326538, LOC106323790, LOC106334138, LOC106319663, LOC106322596, LOC106313006, LOC106336078, LOC106293043, LOC106342309, LOC106301441, LOC106334845, LOC106342761, LOC106302306, LOC106326432, LOC106308739, LOC106300089,
LOC106331487, LOC106306153, LOC106313653, LOC106327823, LOC106297785, LOC106342791, LOC106317741, LOC106298085, LOC106342603, LOC106305575, LOC106343515, LOC106326203, LOC106295875, LOC106343435, LOC106292899, LOC106329518, LOC106330650, LOC106309608, LOC106326170, LOC106309195, LOC106334014, LOC106318235, LOC106330788, LOC106309255, LOC106311884,
LOC106342266, LOC106312947, LOC106332131, LOC106340899, LOC106321507, LOC106335128, LOC106293390, LOC106311696, LOC106331129, LOC106335114, LOC106293917, LOC106294577, LOC106310019, LOC106322958, LOC106300882, LOC106338170, LOC106339370, LOC106344583, LOC106305695, LOC106333172, LOC106315352, LOC106306252, LOC106329853, LOC106320716, LOC106335320,
LOC106305930, LOC106299790, LOC106314273, LOC106322215, LOC106343405, LOC106315410, LOC106312318, LOC106320212, LOC106327371, LOC106311933, LOC106328432, LOC106318308, LOC106320456, LOC106312812, LOC106306632, LOC106318349, LOC106293308, LOC106335378, LOC106331149, LOC106303094, LOC106311364, LOC106329240, LOC106294327, LOC106331917, LOC106344570,
LOC106331305, LOC106332834, LOC106328026, LOC106321192, LOC106310185, LOC106317890, LOC106300749, LOC106292716, LOC106342747, LOC106302084, LOC106327750, LOC106307312, LOC106315773, LOC106325086, LOC106304032, LOC106302292, LOC106323244, LOC106317176, LOC106305979, LOC106327949, LOC106298330, LOC106297122, LOC106326492, LOC106311926, LOC106326565,
LOC106302523, LOC106294767, LOC106308618, LOC106341844, LOC106340001, LOC106293411, LOC106299175, LOC106322843, LOC106320082, LOC106306629, LOC106323908, LOC106342824, LOC106302116, LOC106317655, LOC106333045, LOC106332755, LOC106324358, LOC106294609, LOC106315031, LOC106344895, TRNAS-CGA, LOC106308911, LOC106298469, LOC106299318, LOC106319765,
LOC106298505, LOC106312791, LOC106296752, LOC106330937, LOC106332083, LOC106299853, LOC106332700, LOC106292564, LOC106311561, LOC106328755, LOC106341094, LOC106303556, LOC106331038, LOC106332945, LOC106337773, LOC106329884, LOC106313350, LOC106312264, LOC106299081, LOC106326907, LOC106335094, LOC106309284, LOC106333933, LOC106292446, LOC106292478,
LOC106338964, LOC106307592, LOC106338542, LOC106335533, LOC106309237, LOC106319161, LOC106311481, LOC106331970, LOC106324111, LOC106324347, LOC106296981, LOC106293045, LOC106310705, LOC106296790, LOC106314849, LOC106308932, LOC106302327, LOC106292781, LOC106311728, LOC106294674, LOC106339544, LOC106294180, LOC106340175, LOC106338132, LOC106344903,
LOC106325253, LOC106323904, LOC106316966, LOC106338775, LOC106328140, LOC106342595, LOC106300023, LOC106296491, LOC106303609, LOC106335883, LOC106317237, LOC106331992, LOC106311508, LOC106320355, LOC106302118, LOC106293031, LOC106302819, LOC106298211, LOC106338103, LOC106295907, LOC106295553, LOC106323583, LOC106321254, LOC106295427, LOC106333502,
LOC106305397, LOC106311205, LOC106342884, LOC106294615, LOC106343002, LOC106327254, LOC106297254, LOC106342510, LOC106340410, LOC106332311, LOC106314363, LOC106301916, LOC106309248, LOC106344280, LOC106317977, LOC106330990, LOC106337410, LOC106341975, LOC106318475, LOC106341200, LOC106334024, LOC106335932, LOC106327327, LOC106324943, LOC106335082,
LOC106312657, LOC106313590, LOC106344475, LOC106331206, LOC106302931, LOC106328945, LOC106334949, LOC106299163, LOC106311927, LOC106303447, LOC106297005, LOC106316825, LOC106330745, LOC106341502, LOC106327341, LOC106332285, LOC106327647, LOC106326233, LOC106306867, LOC106317773, LOC106295141, LOC106319944, LOC106297990, LOC106330984, LOC106330748,
LOC106333748, LOC106306121, LOC106317311, LOC106303207, LOC106302694, LOC106312745, LOC106312463, LOC106342029, LOC106312860, LOC106297584, LOC106317935, LOC106321303, LOC106344924, LOC106302367, LOC106295144, LOC106295912, LOC106300589, LOC106319043, LOC106341434, LOC106334430, LOC106303376, LOC106303415, LOC106293966, LOC106307853, LOC106323425,
LOC106295760, LOC106308378, LOC106335865, TRNAQ-CUG, LOC106319478, LOC106299887, LOC106301131, LOC106311968, LOC106329700, LOC106337335, LOC106326548, LOC106297099, LOC106318999, LOC106296831, LOC106330920, LOC106325368, LOC106341874, LOC106316470, LOC106299821, LOC106328097, LOC106339567, LOC106308256, LOC106295052, LOC106306783, LOC106341096,
LOC106304562, LOC106299484, LOC106293667, LOC106308011, LOC106303512, LOC106330461, LOC106335028, LOC106328305, LOC106343747, LOC106292473, LOC106333002, LOC106337287, LOC106326736, LOC106304861, LOC106318314, LOC106340207, LOC106331294, LOC106324671, LOC106301631, LOC106293374, LOC106296965, LOC106308406, LOC106307987, LOC106328606, LOC106298587,
LOC106317151, LOC106316631, LOC106313960, LOC106327952, LOC106336838, LOC106296116, LOC106318233, LOC106307463, LOC106335536, LOC106339484, LOC106311826, LOC106327512, LOC106343470, LOC106326494, LOC106294520, LOC106337678, LOC106339677, LOC106343507, LOC106322124, LOC106337883, LOC106341783, LOC106303898, LOC106326218, LOC106292200, LOC106335304,
LOC106324388, LOC106313809, LOC106344497, LOC106329474, LOC106316774, LOC106326402, LOC106316203, LOC106340150, LOC106309293, LOC106310153, LOC106343248, LOC106309669, LOC106294787, LOC106295598, LOC106328383, LOC106337855, LOC106312959, LOC106315717, LOC106335036, LOC106294620, LOC106317164, LOC106294136, LOC106311286, LOC106294543, LOC106299595,
LOC106314247, LOC106305902, LOC106343397, LOC106309683, LOC106294514, LOC106312394, LOC106344932, LOC106293208, LOC106342101, LOC106305963, LOC106326943, LOC106343951, LOC106337324, LOC106334540, LOC106315903, LOC106314608, LOC106302924, LOC106299415, LOC106333307, LOC106328376, LOC106316459, LOC106324333, LOC106312474, LOC106295413, LOC106329481,
TRNAG-GCC, LOC106327658, LOC106309792, LOC106312413, LOC106318595, LOC106331737, LOC106334214, LOC106334895, LOC106319367, LOC106305622, LOC106322608, LOC106339420, LOC106292339, LOC106319397, LOC106320372, LOC106294479, LOC106342763, LOC106323094, LOC106338795, LOC106316116, LOC106315813, LOC106343591, LOC106309856, LOC106318748, LOC106308513,
atp4, LOC106324773, LOC106294663, LOC106305108, LOC106342701, LOC106331214, LOC106300947, LOC106312817, LOC106305670, LOC106323047, LOC106342306, LOC106326064, LOC106318549, LOC106304033, LOC106303733, LOC106300362, LOC106313887, LOC106342185, LOC106331873, LOC106297020, LOC106322053, LOC106320363, LOC106314217, LOC106295729, LOC106341266,
LOC106312852, LOC106313710, LOC106327098, LOC106326459, LOC106302646, LOC106322669, LOC106319795, LOC106311163, LOC106330803, LOC106321220, LOC106304850, LOC106305624, LOC106308619, LOC106340894, LOC106342047, LOC106296518, LOC106335156, LOC106315869, LOC106308209, LOC106315384, LOC106328308, LOC106306149, LOC106310208, LOC106307490, LOC106308420,
LOC106335075, LOC106317769, LOC106296286, LOC106307165, LOC106342003, LOC106302432, LOC106312378, LOC106310168, LOC106307571, LOC106307917, LOC106299055, LOC106304266, LOC106334278, LOC106306584, LOC106330862, LOC106344602, LOC106318636, LOC106335860, LOC106328233, LOC106329790, LOC106304183, LOC106311217, LOC106297372, LOC106296961, LOC106329528,
LOC106311629, LOC106309119, LOC106301514, LOC106340561, LOC106306559, LOC106329690, LOC106319282, LOC106308701, LOC106303325, LOC106299908, LOC106317324, LOC106343602, LOC106312284, LOC106330505, LOC106327714, LOC106332433, LOC106292898, LOC106303183, LOC106338943, LOC106295454, LOC106300526, LOC106314770, LOC106318739, LOC106311631, LOC106318681,
LOC106333833, LOC106309425, LOC106309627, LOC106304821, LOC106333812, LOC106319036, LOC106335486, LOC106335692, LOC106294699, LOC106315897, LOC106319298, LOC106332674, LOC106300372, LOC106329221, LOC106343450, LOC106343097, LOC106337409, LOC106323997, LOC106310407, LOC106335826, LOC106323692, LOC106334737, LOC106300164, LOC106299453, LOC106336768,
LOC106293725, LOC106325851, LOC106293864, LOC106312358, LOC106335949, LOC106344884, LOC106310939, LOC106343310, LOC106323435, LOC106318912, LOC106300561, LOC106310071, LOC106318558, LOC106311741, LOC106308083, LOC106303095, LOC106319647, LOC106306455, LOC106298417, LOC106293119, LOC106308062, LOC106294959, LOC106312030, LOC106326650, LOC106303875,
LOC106295059, LOC106300858, LOC106310739, LOC106295114, LOC106327185, LOC106311974, LOC106332987, LOC106304401, LOC106322487, LOC106324603, LOC106307740, LOC106317210, LOC106295510, LOC106308784, LOC106343475, LOC106338777, LOC106298188, LOC106317889, LOC106310063, LOC106317591, LOC106330733, LOC106330429, LOC106328438, LOC106315857, LOC106303465,
LOC106339851, LOC106335184, LOC106341219, LOC106318965, LOC106343709, LOC106308258, LOC106313435, LOC106327229, LOC106319815, LOC106319433, LOC106303912, LOC106307653, LOC106342691, LOC106313306, LOC106331324, LOC106299548, LOC106344817, LOC106296508, LOC106318439, LOC106297542, LOC106298356, LOC106295603, LOC106297356, LOC106306673, LOC106316929,
LOC106343911, LOC106317125, LOC106327377, TRNAS-UGA, LOC106343695, LOC106311351, LOC106293958, LOC106298674, LOC106318035, LOC106305883, LOC106295991, LOC106299971, LOC106310091, LOC106330887, LOC106310765, LOC106331987, LOC106302053, LOC106317819, LOC106308495, LOC106329910, LOC106335518, LOC106304250, LOC106324287, LOC106296015, LOC106300942,
LOC106306321, LOC106336913, LOC106301961, LOC106296399, LOC106306254, LOC106321471, LOC106307995, LOC106315945, LOC106311654, LOC106298773, LOC106318954, LOC106321745, LOC106309370, LOC106308875, LOC106321873, LOC106323522, LOC106308940, LOC106303450, LOC106318237, LOC106296682, LOC106303007, LOC106314883, LOC106302979, LOC106338052, LOC106321193,
LOC106331087, LOC106331330, LOC106318750, LOC106294103, LOC106343463, LOC106336085, LOC106333735, LOC106298871, LOC106313426, LOC106293256, LOC106298842, LOC106311613, LOC106344407, LOC106295550, LOC106322526, LOC106297152, LOC106329697, LOC106310338, LOC106318423, LOC106315803, LOC106307056, LOC106312579, LOC106319024, LOC106338353, LOC106329381
